Gluconeogenesis in Draconibacterium halophilum

Class: Carbohydrate biosynthesis. Proteins placed by automatic annotation (unreviewed entries).

Member: glucose-6-phosphate isomerase (EC 5.3.1.9). Genes: pgi (G0Q07_05465, A0A6C0RBQ9)
  alpha-D-glucose 6-phosphate = beta-D-fructose 6-phosphate [RHEA:11816]
Member: triose-phosphate isomerase (EC 5.3.1.1). Genes: tpiA (G0Q07_09540, A0A6C0RD14)
  D-glyceraldehyde 3-phosphate = dihydroxyacetone phosphate [RHEA:18585]
Member: phosphoenolpyruvate carboxykinase (ATP) (EC 4.1.1.49). Genes: pckA (G0Q07_12595, A0A6C0RHD4)
  oxaloacetate + ATP = phosphoenolpyruvate + ADP + CO2 [RHEA:18617]
